AGORA2 Syntrophus aciditrophicus SB: Phenylalanine metabolism
Organism: Syntrophus aciditrophicus SB
10 reactions and 12 genes.

1. 3-deoxy-D-arabino-heptulosonate 7-phosphate synthetase, EC 4.1.2.15
   D-Erythrose 4-phosphate + H2O + Phosphoenolpyruvate → 2-Dehydro-3-deoxy-D-arabino-heptonate 7-phosphate + phosphate  (cytosol)
   Genes: unknown gene and (SYN_RS08685 or SYN_RS14590) and SYN_RS02820

2. 3-dehydroquinate synthase, EC 4.2.3.4
   2-Dehydro-3-deoxy-D-arabino-heptonate 7-phosphate → 3-Dehydroquinate + phosphate  (cytosol)
   Genes: SYN_RS08680

3. 3-dehydroquinate dehydratase, irreversible, EC 4.2.1.10
   3-Dehydroquinate → 3-Dehydroshikimate + H2O  (cytosol)

4. shikimate dehydrogenase, EC 1.1.1.25
   3-Dehydroshikimate + H+ + NADPH ⇌ NADP+ + Shikimate  (cytosol)
   Genes: SYN_RS08670

5. shikimate kinase, EC 2.7.1.71
   ATP + Shikimate → ADP + H+ + Shikimate 5-phosphate  (cytosol)
   Genes: SYN_RS08660

6. 3-phosphoshikimate 1-carboxyvinyltransferase, EC 2.5.1.19
   Phosphoenolpyruvate + Shikimate 5-phosphate ⇌ 5-O-(1-Carboxyvinyl)-3-phosphoshikimate + phosphate  (cytosol)
   Genes: SYN_RS08665

7. chorismate synthase, EC 4.2.3.5
   5-O-(1-Carboxyvinyl)-3-phosphoshikimate → chorismate + phosphate  (cytosol)
   Genes: SYN_RS08655

8. L-arogenate:2-oxoglutarate aminotransferase, EC 2.6.1.57
   L-Arogenate + Oxaloacetate ⇌ L-aspartate + Prephenate  (cytosol)
   Genes: SYN_RS07460

9. prephenate dehydratase, EC 4.2.1.51
   H+ + Prephenate → CO2 + H2O + keto-phenylpyruvate  (cytosol)
   Genes: SYN_RS14585

10. Phenylalanine Transaminase, EC 2.6.1.1, 2.6.1.42, 2.6.1.5, 2.6.1.57, 2.6.1.58, 2.6.1.9
   2-Oxoglutarate + L-phenylalanine ⇌ L-glutamate + keto-phenylpyruvate  (cytosol)
   Genes: SYN_RS07460 or (unknown gene and (SYN_RS06015 or SYN_RS12070))

Genes: SYN_RS08655, SYN_RS08685, SYN_RS14590, SYN_RS02820, SYN_RS08680, SYN_RS07460, SYN_RS06015, SYN_RS12070, SYN_RS14585, SYN_RS08665, SYN_RS08670, SYN_RS08660